Organism: Sorghum bicolor
Source: MapMan bin assignment (PLAZA 5.0)

Component LSm1 (1):
LOC8080362

Component LSm2 (2):
LOC110435111, LOC8067850

Component LSm3 (1):
LOC8060974

Component LSm4 (1):
LOC8073979

Component LSm5 (1):
- LOC8076844 (sm-like protein LSM5)

Component LSm6 (2):
- LOC110434907 (U6 snRNA-associated Sm-like protein LSm6)
- LOC8070969 (U6 snRNA-associated Sm-like protein LSm6)

Component LSm7 (1):
LOC8077679

Component LSm8 (1):
LOC110430611

MapMan bin: RNA processing > pre-mRNA splicing > U6-associated LSm accessory ribonucleoprotein complex
Identifier: 16.2.3
Parent bin: RNA processing > pre-mRNA splicing
Child terms with annotated genes: RNA processing > pre-mRNA splicing > U6-associated LSm accessory ribonucleoprotein complex > component LSm1 (1); RNA processing > pre-mRNA splicing > U6-associated LSm accessory ribonucleoprotein complex > component LSm2 (2); RNA processing > pre-mRNA splicing > U6-associated LSm accessory ribonucleoprotein complex > component LSm3 (1); RNA processing > pre-mRNA splicing > U6-associated LSm accessory ribonucleoprotein complex > component LSm4 (1); RNA processing > pre-mRNA splicing > U6-associated LSm accessory ribonucleoprotein complex > component LSm5 (1); RNA processing > pre-mRNA splicing > U6-associated LSm accessory ribonucleoprotein complex > component LSm6 (2); RNA processing > pre-mRNA splicing > U6-associated LSm accessory ribonucleoprotein complex > component LSm7 (1); RNA processing > pre-mRNA splicing > U6-associated LSm accessory ribonucleoprotein complex > component LSm8 (1)
